# Protein biosynthesis > organelle machinery > plastidial ribosome > large ribosomal subunit proteome > component psRPL15

Organism: Chara braunii
Source: MapMan bin assignment (PLAZA 5.0)

Genes assigned to this bin (1):
- CBR_g6324

Identifier: 17.7.2.1.13
Parent bin: Protein biosynthesis > organelle machinery > plastidial ribosome > large ribosomal subunit proteome
